Bostr.19424s0976 targets
Boechera stricta, PlantRegMap

Method: promoter motif matches that lie in conserved elements or pass the FunTFBS conservation filter

Targets with a functional binding site (FunTFBS) (39):
Bostr.0556s0147, Bostr.0556s0392, Bostr.0568s0015, Bostr.10064s0012, Bostr.10064s0013, Bostr.13158s0113, Bostr.13404s0076, Bostr.1460s0062, Bostr.15654s0069, Bostr.19424s0414, Bostr.19424s0579, Bostr.19424s0699, Bostr.20055s0080, Bostr.20129s0316, Bostr.20129s0416, Bostr.20505s0025, Bostr.20505s0026, Bostr.23794s0462, Bostr.23794s0495, Bostr.25219s0127, Bostr.25219s0294, Bostr.25463s0183, Bostr.25463s0425, Bostr.26527s0084, Bostr.26833s0427,
Bostr.26833s0428, Bostr.26833s0664, Bostr.27895s0032, Bostr.27991s0130, Bostr.2902s0372, Bostr.30275s0391, Bostr.3359s0123, Bostr.5763s0070, Bostr.7128s0236, Bostr.7867s0360, Bostr.7867s0744, Bostr.7867s1523, Bostr.7903s0153, Bostr.9600s0010

Targets with a motif in a conserved element (97):
Bostr.7867s0926, Bostr.26527s0026, Bostr.13671s0034, Bostr.7867s0642, Bostr.0568s0400, Bostr.13129s0109, Bostr.7867s1529, Bostr.23794s0441, Bostr.7867s0311, Bostr.25542s0092, Bostr.2902s0323, Bostr.25463s0072, Bostr.30275s0238, Bostr.23794s0790, Bostr.23794s0398, Bostr.23794s0414, Bostr.0597s0154, Bostr.7867s0282, Bostr.27895s0077, Bostr.8111s0003, Bostr.0568s0269, Bostr.2392s0029, Bostr.25219s0087, Bostr.7128s0566, Bostr.13671s0404,
Bostr.24513s0150, Bostr.19424s0784, Bostr.7305s0020, Bostr.19424s0002, Bostr.18351s0263, Bostr.30275s0281, Bostr.26675s0140, Bostr.15697s0204, Bostr.2983s0192, Bostr.30275s0323, Bostr.28625s0108, Bostr.11793s0047, Bostr.14419s0040, Bostr.13158s0206, Bostr.26833s0963, Bostr.16335s0085, Bostr.18473s0004, Bostr.22252s0112, Bostr.15774s0099, Bostr.13175s0097, Bostr.19424s0346, Bostr.0556s0155, Bostr.3148s0047, Bostr.19424s0198, Bostr.20129s0150,
Bostr.18473s0090, Bostr.0568s0464, Bostr.3288s0093, Bostr.26833s0461, Bostr.15774s0073, Bostr.13129s0423, Bostr.26675s0141, Bostr.18351s0337, Bostr.9928s0004, Bostr.12938s0004, Bostr.22252s0030, Bostr.6864s0220, Bostr.2570s0078, Bostr.12659s0302, Bostr.26675s0255, Bostr.29223s0003, Bostr.5763s0030, Bostr.19424s0416, Bostr.3640s0148, Bostr.2902s0189, Bostr.20129s0002, Bostr.25219s0120, Bostr.7867s1350, Bostr.23794s0712, Bostr.11711s0002,
Bostr.2983s0102, Bostr.7867s1005, Bostr.18351s0070, Bostr.7867s1372, Bostr.26833s0756, Bostr.6251s0151, Bostr.26959s0417, Bostr.27895s0031, Bostr.2983s0172, Bostr.28625s0107, Bostr.0556s0503, Bostr.7867s0230, Bostr.13671s0033, Bostr.0556s0156, Bostr.18351s0046, Bostr.10689s0005, Bostr.23794s0067, Bostr.18473s0100, Bostr.27895s0074, Bostr.13175s0031, Bostr.26833s0851, Bostr.18351s0262
